Organism: Oryza sativa ssp. japonica
Source: MapMan bin assignment (PLAZA 5.0)

Unwinding factor (2):
- LOC4328286 (eukaryotic initiation factor 4A-3-like)
- LOC4341966 (eukaryotic initiation factor 4A-1-like)

Unwinding factor (2):
LOC4329860 LOC4336174

EIF4F unwinding complex (2):
LOC4343565, LOC4323837

EIF-iso4F unwinding complex (3):
- LOC4329958 (eukaryotic translation initiation factor-like)
- LOC4348852 (eukaryotic translation initiation factor-like)
- LOC4336300 (eukaryotic translation initiation factor-like)

Poly-A-tail binding factor (5):
- LOC4332428 (polyadenylate-binding protein 7)
- LOC4336331 (polyadenylate-binding protein 2)
- LOC4341408 (polyadenylate-binding protein 5)
- LOC4345242 (polyadenylate-binding protein 2)
- LOC4346409 (polyadenylate-binding protein 2)

RNA-cap-binding factor (1):
- LOC4332327 (eukaryotic translation initiation factor NCBP-like)

MapMan bin: Protein biosynthesis > translation initiation > mRNA loading
Identifier: 17.4.2
Parent bin: Protein biosynthesis > translation initiation
Child terms with annotated genes: Protein biosynthesis > translation initiation > mRNA loading > mRNA unwinding factor (eIF4A) (2); Protein biosynthesis > translation initiation > mRNA loading > mRNA unwinding factor (eIF4B) (2); Protein biosynthesis > translation initiation > mRNA loading > eIF4F mRNA unwinding complex (2); Protein biosynthesis > translation initiation > mRNA loading > eIF-iso4F unwinding complex (3); Protein biosynthesis > translation initiation > mRNA loading > mRNA poly-A-tail binding factor (PABP) (5); Protein biosynthesis > translation initiation > mRNA loading > RNA-cap-binding factor (4EHP) (1)
